Tyrosine, Tryptophan, and Phenylalanine Metabolism in Desulfosporosinus meridiei DSM 13257
Subsystem of EMBL GEMs Desulfosporosinus meridiei DSM 13257, a genome-scale metabolic model of Desulfosporosinus meridiei DSM 13257. It holds 23 reactions and 35 genes.
The model file names no subsystems; reactions are grouped by the subsystem or pathway that their identifiers have in BiGG, VMH, KEGG or MetaCyc, so a group may be only a fragment of its pathway.

reaction | equation | compartment | EC | gene rule | PMID
DDPA: 3-deoxy-D-arabino-heptulosonate 7-phosphate synthetase | D-Erythrose 4-phosphate + H2O + Phosphoenolpyruvate => 2-Dehydro-3-deoxy-D-arabino-heptonate 7-phosphate + Phosphate | cytosol | 2.5.1.54 | WP_014901841.1 or WP_014902042.1 or WP_014902049.1 or WP_014902390.1 or WP_014903747.1 | -
DHQS: 3-dehydroquinate synthase | 2-Dehydro-3-deoxy-D-arabino-heptonate 7-phosphate => 3-Dehydroquinate + Phosphate | cytosol | 4.2.3.4 | WP_042333389.1 | -
DHQTi: 3-dehydroquinate dehydratase, irreversible | 3-Dehydroquinate => 3-Dehydroshikimate + H2O | cytosol | 4.2.1.10 | WP_014901951.1 | -
SHK3Dr: Shikimate dehydrogenase | 3-Dehydroshikimate + H+ + NADPH <=> NADP+ + Shikimate | cytosol | 1.1.1.282 | WP_014901934.1 | -
SHKK: Shikimate kinase | ATP + Shikimate => ADP + H+ + Shikimate 5-phosphate | cytosol | 2.7.1.71 | WP_014901937.1 | -
PSCVT: 3-phosphoshikimate 1-carboxyvinyltransferase | Phosphoenolpyruvate + Shikimate 5-phosphate <=> 5-O-(1-Carboxyvinyl)-3-phosphoshikimate + Phosphate | cytosol | 2.5.1.19 | WP_014902051.1 | -
CHORS: Chorismate synthase | 5-O-(1-Carboxyvinyl)-3-phosphoshikimate => Chorismate + Phosphate | cytosol | 4.2.3.5 | WP_014901936.1 | -
ANS: Anthranilate synthase | Chorismate + L-Glutamine => Anthranilate + L-Glutamate + H+ + Pyruvate | cytosol | 4.1.3.27 | WP_014902392.1 or (WP_014902391.1 and WP_014902392.1) | -
ANPRT: Anthranilate phosphoribosyltransferase | Anthranilate + 5-Phospho-alpha-D-ribose 1-diphosphate => Diphosphate + N-(5-Phospho-D-ribosyl)anthranilate | cytosol | 2.4.2.18 | WP_014902392.1 or WP_014902393.1 | -
PRAIi: Phosphoribosylanthranilate isomerase (irreversible) | N-(5-Phospho-D-ribosyl)anthranilate => 1-(2-Carboxyphenylamino)-1-deoxy-D-ribulose 5-phosphate | cytosol | 5.3.1.24 | WP_085931677.1 | -
IGPS: Indole-3-glycerol-phosphate synthase | 1-(2-Carboxyphenylamino)-1-deoxy-D-ribulose 5-phosphate + H+ => C'-(3-Indolyl)-glycerol 3-phosphate + CO2 + H2O | cytosol | 4.1.1.48 | WP_014902394.1 | -
TRPS1: Tryptophan synthase (indoleglycerol phosphate) | C'-(3-Indolyl)-glycerol 3-phosphate + L-Serine => Glyceraldehyde 3-phosphate + H2O + L-Tryptophan | cytosol | 4.2.1.20 | WP_014901619.1 or (WP_014901618.1 and WP_014901619.1) or (WP_014901619.1 and WP_014901912.1) | -
TRPS3: Tryptophan synthase (indoleglycerol phosphate) | C'-(3-Indolyl)-glycerol 3-phosphate => Glyceraldehyde 3-phosphate + Indole | cytosol | 4.2.1.20 | WP_014901619.1 | -
TRPS2: Tryptophan synthase (indole) | Indole + L-Serine => H2O + L-Tryptophan | cytosol | 4.2.1.20 | WP_014901618.1 | -
PHETA1: Phenylalanine transaminase | 2-Oxoglutarate + L-Phenylalanine <=> L-Glutamate + Phenylpyruvate | cytosol | 2.6.1.9 | WP_014901651.1 or WP_014901716.1 or WP_014901718.1 or WP_014901745.1 or WP_014903598.1 or WP_014903689.1 or WP_014904299.1 or WP_014904384.1 or WP_014904385.1 or WP_042334242.1 | -
TYRTA: Tyrosine transaminase | 2-Oxoglutarate + L-Tyrosine <=> 3-(4-Hydroxyphenyl)pyruvate + L-Glutamate | cytosol | 2.6.1.1, 2.6.1.5, 2.6.1.57 | WP_014901651.1 or WP_014901716.1 or WP_014901718.1 or WP_014901745.1 or WP_014903598.1 or WP_014903689.1 or WP_014904384.1 or WP_042334242.1 | -
IOR3b: Indolepyruvate ferredoxin oxidoreductase (hydroxyphenylpyvurate) | 3-(4-Hydroxyphenyl)pyruvate + CoA + Ferredoxin (oxidized form 4:2) <=> CO2 + H+ + 4 Hydroxyphenylacetyl CoA C29H42N7O18P3S + Ferredoxin (reduced form 4:2) | cytosol | - | WP_014902481.1 and WP_014902482.1 | -
IOR2b: Indolepyruvate ferredoxin oxidoreductase (phenylpyvurate) | CoA + Phenylpyruvate + Ferredoxin (oxidized form 4:2) <=> CO2 + H+ + Phenylacetyl-CoA + Ferredoxin (reduced form 4:2) | cytosol | - | WP_014902481.1 and WP_014902482.1 | -
IORb: Indolepyruvate ferredoxin oxidoreductase | CoA + Indolepyruvate + Ferredoxin (oxidized form 4:2) <=> CO2 + H+ + Ferredoxin (reduced form 4:2) + S-2-(indol-3-yl)acetyl-CoA | cytosol | - | WP_014902481.1 and WP_014902482.1 | -
CHORM: Chorismate mutase | Chorismate => Prephenate | cytosol | 5.4.99.5 | WP_014901841.1 or WP_014902041.1 or WP_014902073.1 or WP_014902390.1 or WP_014903501.1 | -
PPND: Prephenate dehydrogenase | NAD+ + Prephenate => 3-(4-Hydroxyphenyl)pyruvate + CO2 + NADH | cytosol | 1.3.1.12 | WP_014902050.1 or WP_014902051.1 | -
PPNDH: Prephenate dehydratase | H+ + Prephenate => CO2 + H2O + Phenylpyruvate | cytosol | 4.2.1.91 | WP_014903501.1 | -
INDPYRD: Indole 3 pyruvate decarboxylase | H+ + Indolepyruvate <=> CO2 + Indole 3 acetaldehyde | cytosol | 4.1.1.74 | - | -